Phenylalanine metabolism in Monoglobus pectinilyticus (metagenomic species pangenome msp_0735)
Subsystem of Gut microbiome atlas model msp_0735, a genome-scale metabolic model of Monoglobus pectinilyticus (metagenomic species pangenome msp_0735). It holds 7 reactions.
The model file names no subsystems; reactions are grouped by the subsystem or pathway that their identifiers have in BiGG, VMH, KEGG or MetaCyc, so a group may be only a fragment of its pathway.

reaction | equation | compartment | EC | gene rule | PMID
acetaldehyde:NAD+ oxidoreductase (CoA-acetylating) | NAD + CoA + Acetaldehyde -> NADH + Acetyl-CoA + H+ | cytosol | 1.2.1.10 | - | -
L-Phenylalanine:2-oxoglutarate aminotransferase | 2-Oxoglutarate + L-Phenylalanine <-> L-Glutamate + Phenylpyruvate | cytosol | 2.6.1.1, 2.6.1.1, 2.6.1.9, 2.6.1.5, 2.6.1.57, 2.6.1.58, 2.6.1.9 | - | -
S-Adenosyl-L-methionine:caffeoyl-CoA 3-O-methyltransferase | S-Adenosyl-L-methionine + Caffeoyl-CoA -> S-Adenosyl-homocysteine + H+ + Feruloyl-CoA | cytosol | 2.1.1.104 | - | -
Phenylglyoxylate:NAD+ oxidoreductase | NAD + CoA + Benzoylformate -> NADH + CO2 + Benzoyl-CoA | cytosol | 1.2.1.58 | - | -
2-phenylacetamide amidohydrolase | H2O + H+ + 2-Phenylacetamide <-> NH3 + PACT | cytosol | 3.5.1.4 | - | -
Phenylacetate:CoA ligase | ATP + CoA + PACT -> PPi + AMP + Phenylacetyl-CoA | cytosol | 6.2.1.30 | - | -
(S)-3-hydroxyacyl-CoA:NAD+ oxidoreductase | NADH + H+ + 3-Oxoadipyl-CoA -> NAD + (3S)-3-Hydroxyadipyl-CoA | cytosol | 1.1.1.35 | - | -